Organism: Bacillus thuringiensis. Proteins placed by automatic annotation (unreviewed entries).

Sub-pathway: S-adenosylmethioninamine from S-adenosyl-L-methionine
Step 1 of 1: adenosylmethionine decarboxylase (EC 4.1.1.50). Genes: speH (CAB88_23555, A0A0L1NMU9), speH (CAB88_27040, A0A1W6WW81)
  S-adenosyl-L-methionine + H(+) = S-adenosyl 3-(methylsulfanyl)propylamine + CO2 [RHEA:15981]

Pathway: S-adenosylmethioninamine biosynthesis (amine and polyamine biosynthesis) in Bacillus thuringiensis.
